Pathway: D-Amino acid metabolism - Microcaecilia unicolor
KEGG pathway muo00470
Organism: Microcaecilia unicolor (Eukaryotes > Animals > Amphibians > Gymnophiona)
Projected from a reference pathway through KEGG orthologs, so not all of it need apply to this organism.
Class: Metabolism > Metabolism of other amino acids

Reactions:
  cis-4-Hydroxy-D-proline => 1-Pyrroline-4-hydroxy-2-carboxylate. cis-4-Hydroxy-D-proline + Oxygen <=> 1-Pyrroline-4-hydroxy-2-carboxylate + Hydrogen peroxide (R04221, EC 1.4.3.3). Catalysed by D-amino-acid oxidase: 115479103, DAO (115479408).
  D-Ornithine => 5-Amino-2-oxopentanoic acid. D-Ornithine + H2O + Oxygen <=> 5-Amino-2-oxopentanoic acid + Ammonia + Hydrogen peroxide (R02457, EC 1.4.3.3). Catalysed by D-amino-acid oxidase: 115479103, DAO.
  D-Arginine => 5-Guanidino-2-oxopentanoate. D-Arginine + H2O + Oxygen <=> 5-Guanidino-2-oxopentanoate + Ammonia + Hydrogen peroxide (R02923, EC 1.4.3.3). Catalysed by D-amino-acid oxidase: 115479103, DAO.
  D-Aspartate => Oxaloacetate. D-Aspartate + H2O + Oxygen <=> Oxaloacetate + Ammonia + Hydrogen peroxide (R00359, EC 1.4.3.1). Catalysed by D-aspartate oxidase: 115467332, 115467335.
  D-Glutamine => D-Glutamate. D-Glutamine + H2O <=> D-Glutamate + Ammonia (R01579, EC 3.5.1.2). Catalysed by glutaminase: GLS2 (115465883), GLS (115473841).
  D-Glutamate => 5-Oxo-D-proline. D-Glutamate <=> 5-Oxo-D-proline + H2O (R01583, EC 4.2.1.48). Catalysed by D-glutamate cyclase: DGLUCY (115477382).
  D-Serine <=> Pyruvate. D-Serine <=> Pyruvate + Ammonia (R00221, EC 4.3.1.18). Catalysed by D-serine ammonia-lyase: 115465980.
  D-Proline => 1-Pyrroline-2-carboxylate. D-Proline + Oxygen <=> 1-Pyrroline-2-carboxylate + Hydrogen peroxide (R02894, EC 1.4.3.3). Catalysed by D-amino-acid oxidase: 115479103, DAO.
